PKR-mediated signaling

Organism: Rattus norvegicus
Source: Reactome R-RNO-9833482; GO: PKR/eIFalpha signaling (GO:0039585)

Inferred computationally, by protein orthology, from the curated human pathway; names of forms and residue numbers follow that pathway's proteins.

References, PMID: 30770398, 31755249, 34854899, 24522206, 11232238, 15752359, 17451862, 11134010, 21145228, 8661426, 24905201, 32327570, 34901029, 4345494, 21166592, 34759908, 17969452, 9687506, 196217, 24382890

Part of: Antiviral mechanism by IFN-stimulated genes

Steps, following the curated links (steps without a link are placed after those that make their inputs):

Step 1: p-PKR dimer localizes to the nucleus
Equation: p-EIF2AK2 dimer [cytosol] → p-EIF2AK2 dimer [nucleoplasm]
Where:
  p-EIF2AK2 dimer = complex of 2 p-EIF2AK2 (Eif2ak2)
  p-EIF2AK2 (Eif2ak2): with O-phospho-L-threonine at 88, O-phospho-L-threonine at 89, O-phospho-L-threonine at 90, O4'-phospho-L-tyrosine at 101, O4'-phospho-L-tyrosine at 162, O-phospho-L-serine at 242, O-phospho-L-threonine at 255, O-phospho-L-threonine at 258, O4'-phospho-L-tyrosine at 293, O-phospho-L-threonine at 446, O-phospho-L-threonine at 451
References, PMID: 11156368, 24347309, 9521856, 7737357, 32801355, 11134010, 7903669, 21072047
Followed by: step 2

Step 2: p-PKR dimer phosphorylates SPHK1
Equation: ATP + SPHK1 → p-S225-SPHK1 (Sphk1) + ADP
Takes place in: nucleoplasm
Catalysed by: p-EIF2AK2 dimer, protein kinase activity
Where:
  p-S225-SPHK1 (Sphk1): with O-phospho-L-serine at 225
References, PMID: 32801355
Followed by: step 3

Step 3: p-S225-SPHK1 localizes to cytosol
Equation: p-S225-SPHK1 (Sphk1) [nucleoplasm] → p-S225-SPHK1 (Sphk1) [cytosol]
References, PMID: 32801355

Step 4: SPHK1 binds PKR
Equation: Eif2ak2 + p-S225-SPHK1 (Sphk1) → EIF2AK2:p-SPHK1
Takes place in: cytosol
Where:
  EIF2AK2:p-SPHK1 = complex of Eif2ak2, p-S225-SPHK1 (Sphk1)
References, PMID: 32801355
Follows, from another pathway: PKC phosphorylates sphingosine kinase 1 (in VEGFR2 mediated cell proliferation)

Step 5: p-PKR dimer phosphorylates CDK1
Equation: ATP + CDK1 → p-Y4-CDK1 (Cdk1) + ADP
Takes place in: cytosol
Catalysed by: p-EIF2AK2 dimer, protein kinase activity
Where:
  p-Y4-CDK1 (Cdk1): with O4'-phospho-L-tyrosine at 4
References, PMID: 20395957, 11781817

Step 6: p-PKR dimer phosphorylates MKK6
Equation: 2 ATP + MAP2K6 → p-S207,T211-MAP2K6 (Map2k6) + 2 ADP
Takes place in: cytosol
Catalysed by: p-EIF2AK2 dimer, protein kinase activity
Where:
  p-S207,T211-MAP2K6 (Map2k6): with O-phospho-L-serine at 207, O-phospho-L-threonine at 211
References, PMID: 33808629, 15229216

Step 7: p-PKR dimer phosphorylates PTPN2
Equation: PTPN2 + ATP → p-PTPN2 (Ptpn2) + ADP
Takes place in: cytosol
Catalysed by: p-EIF2AK2 dimer, protein kinase activity
Where:
  p-PTPN2 (Ptpn2): with phosphorylated residue
References, PMID: 16431927

Step 8: p-PKR dimer phosphorylates ILF3:ILF2
Equation: 2 ATP + ILF2:ILF3 → Ilf2 + phospho-Ilf3 + 2 ADP
Takes place in: cytosol
Catalysed by: p-EIF2AK2 dimer, protein kinase activity
Where:
  ILF2:ILF3 = complex of Ilf2, ILF3
  phospho-Ilf3: with O-phospho-L-threonine at 188, O-phospho-L-threonine at 315
References, PMID: 10400669, 9442054, 21123651

Step 9: p-PKR dimer phosphorylates TP53 tetramer
Equation: 4 ATP + TP53 Tetramer → p-S392-TP53 tetramer + 4 ADP
Takes place in: nucleoplasm
Catalysed by: p-EIF2AK2 dimer, protein kinase activity
Where:
  TP53 Tetramer = complex of 4 TP53
  p-S392-TP53 tetramer = complex of 4 p-S392-TP53 (Tp53)
  p-S392-TP53 (Tp53): with O-phospho-L-serine at 392
References, PMID: 19838063, 10082513, 9737981, 10348343, 19416861, 26446704, 22214662
Follows, from another pathway: TP53 forms homotetramers (in Regulation of TP53 Expression)

Step 10: p-PKR dimer phosphorylates PPP2R5A
Equation: PPP2R5A-specific PP2A + ATP → Activated PPP2R5A-specific PP2A + ADP
Takes place in: cytosol
Catalysed by: p-EIF2AK2 dimer, protein kinase activity
Where:
  PPP2R5A-specific PP2A = complex of PP2A-subunit A, Ppp2r5a, PP2A-catalytic subunit C
  PP2A-subunit A = any of Ppp2r1a, Ppp2r1b
  PP2A-catalytic subunit C = any of PPP2CA, PPP2CB
  Activated PPP2R5A-specific PP2A = complex of PP2A-subunit A, phospho-Ppp2r5a, PP2A-catalytic subunit C
  phospho-Ppp2r5a: with O-phospho-L-serine at 28
References, PMID: 18957415, 29175459, 10866685, 20685959

Step 11: p-PKR dimer phosphorylates DHX9
Equation: ATP + DHX9 → p-DHX9 + ADP
Takes place in: cytosol
Catalysed by: p-EIF2AK2 dimer, protein kinase activity
Where:
  p-DHX9: with phosphorylated residue
References, PMID: 11096080, 19229320

Step 12: p-PKR dimer phosphorylates SNCA
Equation: SNCA + ATP → p-S129-SNCA (Snca) + ADP
Takes place in: cytosol
Catalysed by: p-EIF2AK2 dimer, protein kinase activity
Where:
  p-S129-SNCA (Snca): with O-phospho-L-serine at 129
References, PMID: 29501855, 36712380

Step 13: p-PKR dimer phosphorylates MAPT
Equation: 8 ATP + MAPT-8:Microtubule → phospho-Mapt + Microtubule + 8 ADP
Takes place in: cytosol
Catalysed by: p-EIF2AK2 dimer, protein kinase activity
Where:
  MAPT-8:Microtubule = complex of MAPT-8, Microtubule
  Microtubule = complex of 13 Microtubule protofilament
  phospho-Mapt: with O-phospho-L-threonine at 181, O-phospho-L-serine at 199, O-phospho-L-serine at 202, O-phospho-L-threonine at 231, O-phospho-L-serine at 262, O-phospho-L-serine at 396, O-phospho-L-serine at 404, O-phospho-L-serine at 409
References, PMID: 32716602

Step 14: STAT1,STAT3 binds PKR
Equation: Eif2ak2 + STAT1, STAT3 → STAT1,STAT3:EIF2AK2
Takes place in: cytosol
Where:
  STAT1, STAT3 = any of STAT3, STAT1 (Stat4)
  STAT1,STAT3:EIF2AK2 = complex of Eif2ak2, STAT1, STAT3
References, PMID: 11278865, 23084476, 11350938

Step 15: NPM binds PKR
Equation: Eif2ak2 + NPM1 → NPM1:EIF2AK2
Takes place in: cytosol
Where:
  NPM1:EIF2AK2 = complex of NPM1, Eif2ak2
References, PMID: 12882984

Step 16: ILF3 binds PKR
Equation: 2 Eif2ak2 + ILF3 → ILF3:EIF2AK2 dimer
Takes place in: cytosol
Where:
  ILF3:EIF2AK2 dimer = complex of ILF3, EIF2AK2 dimer
  EIF2AK2 dimer = complex of 2 Eif2ak2
References, PMID: 11438540, 24623135, 10400669, 21123651, 27423063

Step 17: Heparin binds PKR
Equation: 2 Eif2ak2 + heparin → EIF2AK2 dimer:heparin
Takes place in: cytosol
Where:
  heparin = heparin [Guide to Pharmacology:4214]
  EIF2AK2 dimer:heparin = complex of heparin, EIF2AK2 dimer
References, PMID: 15752359, 12231563, 21978664, 8661426

Step 18: FA core complex:HSP70s binds PKR
Equation: Eif2ak2 + FA Core Complex:HSP70s → FA Core Complex:HSP70s:EIF2AK2
Takes place in: cytosol
Where:
  FA Core Complex:HSP70s = complex of HSP70 proteins, FA Core Complex
  HSP70 proteins = any of HSPA8, Homologues of HSPA1A, HSPA1L, HSPA2
  Homologues of HSPA1A = any of HSPA1A, HSPA1A (Hspa1b)
  FA Core Complex = complex of FANCG, FANCL, FANCA, FAAP20, FANCF, FANCM:FAAP24, FAAP100, APITD1:STRA13 octamer, FANCE, FANCB, FANCC
  FANCM:FAAP24 = complex of FAAP24, FANCM
  APITD1:STRA13 octamer = complex of 4 APITD1:STRA13
  APITD1:STRA13 = complex of Ghost homologue of STRA13, Ghost homologue of APITD1
  FA Core Complex:HSP70s:EIF2AK2 = complex of Eif2ak2, FA Core Complex:HSP70s
References, PMID: 12397061, 11238103, 11500375, 15299030

Step 19: IKK complex is activated by PKR
Equation: Eif2ak2 + CHUK:IKBKB:IKBKG → EIF2AK2:CHUK:IKBKB:IKBKG
Takes place in: cytosol
Where:
  CHUK:IKBKB:IKBKG = complex of IKBKB, CHUK, IKBKG
  EIF2AK2:CHUK:IKBKB:IKBKG = complex of Eif2ak2, IKBKB, CHUK, IKBKG
References, PMID: 11313968, 10626894, 16600570, 10848580, 10648614

Step 20: DUS2 binds PKR
Equation: Eif2ak2 + B0BN89 → DUS2:EIF2AK2
Takes place in: cytosol
Where:
  DUS2:EIF2AK2 = complex of Eif2ak2, B0BN89
References, PMID: 18096616

Step 21: ADAR1 binds PKR
Equation: Eif2ak2 + ADAR1 dimer → ADAR1 dimer:EIF2AK2
Takes place in: cytosol
Where:
  ADAR1 dimer = complex of 2 Adar
  ADAR1 dimer:EIF2AK2 = complex of Eif2ak2, ADAR1 dimer
References, PMID: 24753571, 19710021, 19733181, 29395325, 26817845, 28167698, 7565688, 17079286

Step 22: NCK1 binds PKR
Equation: Eif2ak2 + NCK1 → EIF2AK2:NCK1
Takes place in: cytosol
Where:
  EIF2AK2:NCK1 = complex of Eif2ak2, NCK1
References, PMID: 18835251

Step 23: ISGylation of PKR
Equation: 2 Eif2ak2 + 4 ATP + 4 ISG15:UBCH8:ISG15 E3 ligase → 4 PPi + ISG15-EIF2AK2 dimer + 4 UBE2L6 + 4 AMP + 4 ISG15 E3 ligases
Takes place in: cytosol
Catalysed by: ISG15:UBCH8:ISG15 E3 ligase, ISG15 ligase activity (active unit: ISG15 E3 ligases)
Where:
  ISG15:UBCH8:ISG15 E3 ligase = complex of ISG15:UBCH8, ISG15 E3 ligases
  ISG15:UBCH8 = complex of ISG15, UBE2L6
  ISG15 E3 ligases = any of ARIH1, TRIM25
  ISG15-EIF2AK2 dimer = complex of 2 ISG15-EIF2AK2 (Eif2ak2)
  ISG15-EIF2AK2 (Eif2ak2): with crosslinked L-lysine residue at 69, crosslinked L-lysine residue at 159
References, PMID: 23229543
Follows, from another pathway: Interaction of E3 ligase with ISG15:E2 complex (in ISG15 antiviral mechanism)

Step 24: DNAJC3 binds PKR
Equation: DNAJC3 + Eif2ak2 → DNAJC3:EIF2AK2
Takes place in: cytosol
Where:
  DNAJC3:EIF2AK2 = complex of DNAJC3, Eif2ak2
References, PMID: 8576172, 8910500, 9920933, 11939789

Step 25: p-TARBP2 binds PKR
Equation: Eif2ak2 + phospho-Tarbp2 → p-TARBP2:EIF2AK2
Takes place in: cytosol
Where:
  phospho-Tarbp2: with O-phospho-L-serine at 142, O-phospho-L-serine at 152, O-phospho-L-serine at 283, O-phospho-L-serine at 286
  p-TARBP2:EIF2AK2 = complex of Eif2ak2, phospho-Tarbp2
References, PMID: 14585331, 21294215, 19804757, 29348664, 34174402, 21937648, 7515177, 9034343

Step 26: PKR binds activating host RNA
Equation: 2 Eif2ak2 + Host RNA activators of PKR → EIF2AK2 dimer:Host RNA activators
Takes place in: cytosol
Activated by: MAVS [mitochondrial outer membrane]
Where:
  Host RNA activators of PKR = any of circRNA, ss-dsRNA, ssRNA, unprocessed misfolded tRNA, dsRNA duplex, snoRNA
  EIF2AK2 dimer:Host RNA activators = complex of Host RNA activators of PKR, EIF2AK2 dimer
References, PMID: 25848059, 9819388, 30770398, 24659800, 11337501, 8810342, 1695551, 35947956, 1373135, 21994559, 30174290, 27269119, 27208315, 31031002

Step 27: p-PRKRA dimer binds PKR
Equation: 2 Eif2ak2 + p-PRKRA dimer → p-PRKRA:EIF2AK2 dimer
Takes place in: cytosol
Where:
  p-PRKRA dimer = complex of 2 phospho-Prkra
  phospho-Prkra: with O-phospho-L-serine at 246, O-phospho-L-serine at 287
  p-PRKRA:EIF2AK2 dimer = complex of p-PRKRA dimer, p-EIF2AK2 dimer
References, PMID: 16982605, 11238927, 11985496, 9687506, 29231267

Step 28: PKR inhibitors bind PKR
Equation: Eif2ak2 + PKR inhibitors → EIF2AK2:PKR inhibitors
Takes place in: cytosol
Where:
  PKR inhibitors = any of Sutent, luteolin
  Sutent = sunitinib [Guide to Pharmacology:5713]
  luteolin = luteolin [Guide to Pharmacology:5215]
  EIF2AK2:PKR inhibitors = complex of Eif2ak2, PKR inhibitors
References, PMID: 21636578, 23732991, 29170442, 37127961

Genes (49): Adar, Arih1, B0BN89, Cdk1, Chuk, Dhx9, Dnajc3, Eif2ak2, Faap100, Faap20, Faap24, Fanca, Fancb, Fancc, Fance, Fancf, Fancg, Fancl, Fancm, Hspa1a, Hspa1b, Hspa1l, Hspa2, Hspa8, Ikbkb, Ikbkg, Ilf2, Ilf3, Isg15, Map2k6, Mapt, Mavs, Nck1, Npm1, Ppp2ca, Ppp2cb, Ppp2r1a, Ppp2r1b, Ppp2r5a, Prkra, Ptpn2, Snca, Sphk1, Stat3, Stat4, Tarbp2, Tp53, Trim25, Ube2l6